# Axon guidance - Arvicanthis niloticus (African grass rat)
KEGG pathway anu04360
Organism: Arvicanthis niloticus (African grass rat) (Eukaryotes > Animals > Mammals > Rodents)
Genes are placed on KEGG's reference pathway by orthology. The organism may not use every step.
Class: Organismal Systems > Development and regeneration

Axon guidance represents a key stage in the formation of neuronal network. Axons are guided by a variety of guidance factors, such as netrins, ephrins, Slits, and semaphorins. These guidance cues are read by growth cone receptors, and signal transduction pathways downstream of these receptors converge onto the Rho GTPases to elicit changes in cytoskeletal organization that determine which way the growth cone will turn.

[Interactions and regulation (reference wiring, genes placed by orthology)]
Key: -> activation, -| inhibition, => induced expression, =| repressed expression, --- binding, -+- dissociation, ..> indirect effect, -/- lost interaction, ... state change.
Ntng1 --- Lrrc4c
Ntn1 -> Dcc; the complex of Dcc + Unc5c group (Unc5c, Unc5a, Unc5d, Unc5b)
Dcc -> Plcg1/Plcg2
Dcc -> Ptk2 (phosphorylation)
Dcc --- Nck1
Nck1 --- Pak1 group (Pak1, Pak2, Pak3, Pak4, Pak5, Pak6)
Ptk2 -> Fyn; Src
Src -> Rac1/Rac2/Rac3; Cdc42
Cdc42 -> Pak1 group; Ablim1/Ablim2/Ablim3
Rac1/Rac2/Rac3 -> Pak1 group; Ablim1/Ablim2/Ablim3
Fyn -> Rac1/Rac2/Rac3; Cdc42
Fyn -| Rhoa/117715446 [RHOA]
Rhoa/117715446 [RHOA] -> Rock1/Rock2
Plcg1/Plcg2 -> Calcium cation (indirect effect)
Calcium cation -> Ppp3cb group (Ppp3cb, Ppp3cc, Ppp3ca, Ppp3r2, Ppp3r1, 117701820 [PPP3R])
Ppp3cb group -> Nfatc2/Nfatc3/Nfatc4 (dephosphorylation)
Ntng2 --- Lrrc4
Rgma -> Neo1
Neo1 -> Ptk2
Neo1 --- Arhgef12
Ptk2 -> Rhoa/117715446 [RHOA] (indirect effect)
Rock1/Rock2 -> Myl9 group (Myl9, 117693346 [MYL12], 117693665 [MYL12], 117694454 [MYL12]) (phosphorylation)
Ptk2 -> Dcc; Unc5c group (phosphorylation)
Unc5c group --- Ptpn11
Src -> Dcc; Unc5c group (phosphorylation)
Efna2 group (Efna2, Efna1, Efna3, Efna4, Efna5) -> Rasa1; Fyn; Epha1 group (Epha1, Epha2, Epha3, Epha4, Epha5, Epha6, Epha7, Epha8)
Epha1 group -> Abl1; Rasa1; Ngef
Ngef -> Rhoa/117715446 [RHOA]
Ngef -| Rac1/Rac2/Rac3; Cdc42
Rasa1 -| Hras/Kras/Nras
Hras/Kras/Nras -> Mapk3/Mapk1 (indirect effect)
Abl1 -> Enah
Efnb1/Efnb3/Efnb2 -> Ephb1 group (Ephb1, Ephb2, Ephb3, Ephb4, Ephb6)
Ephb1 group -> Abl1; Rasa1; Ngef
Cxcl12/117701531 [CXCL12] -> Cxcr4
Cxcr4 -> Gnai2/Gnai3/Gnai1
Slit1 -> Robo2; Robo1
Robo1 -> Srgap1/Srgap3/Srgap2; Pak1 group
Pak1 group -> Rac1/Rac2/Rac3
Srgap1/Srgap3/Srgap2 -| Cdc42
Robo2 -> Srgap1/Srgap3/Srgap2; Pak1 group
Slit2 -> Robo2; Robo1
Robo3 -| Robo1
Abl1 -> Enah; Robo2; Robo1 (phosphorylation)
Sema3f group (Sema3f, Sema3b, Sema3g, Sema3e, Sema3a, Sema3d, Sema3c) -> Nrp1
L1cam -> Nrp1
Fes -> Plxna3 group (Plxna3, Plxna1, Plxna2, Plxna4); Dpysl2 (phosphorylation)
Plxna3 group -> Rac1/Rac2/Rac3
Plxna3 group --- Rnd1; Nrp1
Pak1 group -> Limk1/Limk2 (phosphorylation)
Limk1/Limk2 -| Cfl1 group (Cfl1, Cfl2, 117716582 [CFL], 117723949 [CFL]) (phosphorylation)
Rnd1 -| Rhoa/117715446 [RHOA]
Fyn -> Plxna3 group; Cdk5 (phosphorylation)
Cdk5 -> Dpysl2 (phosphorylation)
Rhod -| Rnd1
Rhod --- Plxna3 group
Gsk3b -> Dpysl2 (phosphorylation)
Sema4a group (Sema4a, Sema4d, Sema4g, Sema4f, Sema4b, Sema4c) -> Plxnb1/Plxnb3/Plxnb2
Plxnb1/Plxnb3/Plxnb2 -| Rac1/Rac2/Rac3; Rras
Plxnb1/Plxnb3/Plxnb2 --- Met; Rnd1; Arhgef12
Rras -> Rhoa/117715446 [RHOA]
Rhoa/117715446 [RHOA] -> Raf1 (indirect effect)
Arhgef12 -> Rhoa/117715446 [RHOA]
Rnd1 -> Rhoa/117715446 [RHOA]
Sema7a -> Plxnc1; Itgb1
Itgb1 -> Ptk2 (indirect effect)
Ptk2 -> Mapk3/Mapk1 (indirect effect)
Shh -> Ptch1; Boc
Ptch1 -> Smo
Smo -> Prkca
Smo -> Calcium cation (indirect effect)
Calcium cation -> Prkca
Prkca -> Ilk (phosphorylation)
Boc -> Smo
Smo -> Fyn/Src (phosphorylation, indirect effect)
Wnt5a/Wnt5b -> Fzd3; Ryk
Ryk -> Calcium cation (indirect effect)
Calcium cation -> Camk2g group (Camk2g, Camk2d, Camk2b, Camk2a)
Fzd3 -> Calcium cation (indirect effect)
Wnt4 -> Fzd3
Fzd3 -> Pik3cb group (Pik3cb, Pik3ca, Pik3cd, Pik3r3, Pik3r2, Pik3r1) (indirect effect)
Pik3cb group -> Pdpk1 (indirect effect)
Pdpk1 -> the complex of Prkcz + Pard6b/Pard6g/Pard6a + Pard3 (indirect effect)
the complex of Prkcz + Pard6b/Pard6g/Pard6a + Pard3 -| Gsk3b (phosphorylation)
the complex of Bmp7 + Gdf7 -> the complex of Bmpr1b + Bmpr2
the complex of Bmpr1b + Bmpr2 -> Limk1
Limk1 -| Cfl1 group (phosphorylation)
Trpc1 group (Trpc1, Trpc3, Trpc4, Trpc5, Trpc6) -> Bmpr2
Ppp3cb group -> Ssh1/Ssh2/Ssh3
Ssh1/Ssh2/Ssh3 -> Cfl1 group (dephosphorylation)
Pard3 --- the complex of Prkcz + Pard6b/Pard6g/Pard6a

[Genes]
Wnt4 (117708522): protein Wnt-4 [K00408]
Wnt5a (117705984): protein Wnt-5a isoform X1 [K00444]
Wnt5b (117714850): protein Wnt-5b isoform X1 [K00444]
Pik3cb (117693421): phosphatidylinositol 4,5-bisphosphate 3-kinase catalytic subunit beta isoform [K00922; EC 2.7.1.153]
Pik3ca (117706649): phosphatidylinositol 4,5-bisphosphate 3-kinase catalytic subunit alpha isoform [K00922; EC 2.7.1.153]
Pik3cd (117708986): phosphatidylinositol 4,5-bisphosphate 3-kinase catalytic subunit delta isoform isoform X1 [K00922; EC 2.7.1.153]
Plcg1 (117703352): 1-phosphatidylinositol 4,5-bisphosphate phosphodiesterase gamma-1 [K01116; EC 3.1.4.11]
Cdk5 (117720643): cyclin-dependent kinase 5 [K02090; EC 2.7.11.22]
Fzd3 (117706086): frizzled-3 [K02329]
Pik3r3 (117708961): phosphatidylinositol 3-kinase regulatory subunit gamma isoform X1 [K02649]
Pik3r2 (117721973): phosphatidylinositol 3-kinase regulatory subunit beta isoform X1 [K02649]
Pik3r1 (117723761): phosphatidylinositol 3-kinase regulatory subunit alpha isoform X2 [K02649]
Prkca (117709948): protein kinase C alpha type isoform X1 [K02677; EC 2.7.11.13]
Hras (117706664): GTPase HRas isoform X1 [K02833]
Gsk3b (117718295): glycogen synthase kinase-3 beta isoform X1 [K03083; EC 2.7.11.26]
Cxcr4 (117716225): C-X-C chemokine receptor type 4 [K04189]
Pard3 (117722857): partitioning defective 3 homolog isoform X1 [K04237]
Ppp3cb (117705132): serine/threonine-protein phosphatase 2B catalytic subunit beta isoform isoform X1 [K04348; EC 3.1.3.16]
Ppp3cc (117705334): serine/threonine-protein phosphatase 2B catalytic subunit gamma isoform isoform X1 [K04348; EC 3.1.3.16]
Ppp3ca (117706625): serine/threonine-protein phosphatase 2B catalytic subunit alpha isoform isoform X1 [K04348; EC 3.1.3.16]
Rasa1 (117700410): ras GTPase-activating protein 1 [K04352]
Rasa1 (143440365): Ras GTPase-activating protein 1 [K04352]
Raf1 (117715476): RAF proto-oncogene serine/threonine-protein kinase isoform X2 [K04366; EC 2.7.11.1]
Mapk3 (117693439): mitogen-activated protein kinase 3 [K04371; EC 2.7.11.24]
Mapk1 (117717711): mitogen-activated protein kinase 1 [K04371; EC 2.7.11.24]
Rac1 (117697870): ras-related C3 botulinum toxin substrate 1 isoform X1 [K04392]
Rac1 (143438080): ras-related C3 botulinum toxin substrate 1 isoform X1 [K04392]
Cdc42 (117708461): cell division control protein 42 homolog isoform X1 [K04393]
Pak1 (117715539): serine/threonine-protein kinase PAK 1 [K04409; EC 2.7.11.1]
Pak2 (117717699): serine/threonine-protein kinase PAK 2 [K04410; EC 2.7.11.1]
117715446: Ras homolog gene family, member A [K04513]
Rhoa (117725075): transforming protein RhoA [K04513]
Rock1 (117719597): rho-associated protein kinase 1 isoform X1 [K04514; EC 2.7.11.39]
Camk2g (117705311): calcium/calmodulin-dependent protein kinase type II subunit gamma isoform X1 [K04515; EC 2.7.11.17]
Camk2d (117707719): calcium/calmodulin-dependent protein kinase type II subunit delta isoform X1 [K04515; EC 2.7.11.17]
Camk2b (117713012): calcium/calmodulin-dependent protein kinase type II subunit beta isoform X1 [K04515; EC 2.7.11.17]
Camk2a (117719604): calcium/calmodulin-dependent protein kinase type II subunit alpha isoform X1 [K04515; EC 2.7.11.17]
Gnai2 (117693315): guanine nucleotide-binding protein G(i) subunit alpha-2 [K04630]
Gnai3 (117706851): guanine nucleotide-binding protein G(i) subunit alpha [K04630]
Gnai1 (117720623): guanine nucleotide-binding protein G(i) subunit alpha-1 [K04630]
Bmpr2 (117706127): bone morphogenetic protein receptor type-2 isoform X1 [K04671; EC 2.7.11.30]
Trpc1 (117693698): transient receptor potential cation channel subfamily C member 1 [K04964]
Trpc3 (117707741): short transient receptor potential channel 3 [K04966]
Trpc4 (117706893): transient receptor potential cation channel subfamily C member 4 [K04967]
Trpc5 (117694664): transient receptor potential cation channel subfamily C member 5 [K04968]
Trpc6 (143439689): transient receptor potential cation channel subfamily C member 6 [K04969]
Met (117720551): hepatocyte growth factor receptor [K05099; EC 2.7.10.1]
Epha1 (117720415): ephrin type-A receptor 1 isoform X1 [K05102; EC 2.7.10.1]
Epha2 (117709018): ephrin type-A receptor 2 [K05103; EC 2.7.10.1]
Epha3 (117717822): ephrin type-A receptor 3 isoform X1 [K05104; EC 2.7.10.1]
Epha4 (117705221): ephrin type-A receptor 4 isoform X1 [K05105; EC 2.7.10.1]
Epha5 (117712660): ephrin type-A receptor 5 isoform X1 [K05106; EC 2.7.10.1]
Epha6 (117717739): ephrin type-A receptor 6 [K05107; EC 2.7.10.1]
Epha7 (117698608): ephrin type-A receptor 7 isoform X1 [K05108; EC 2.7.10.1]
Epha7 (143438465): ephrin type-A receptor 7 isoform X1 [K05108; EC 2.7.10.1]
Epha8 (117708638): ephrin type-A receptor 8 isoform X1 [K05109; EC 2.7.10.1]
Ephb1 (117693668): ephrin type-B receptor 1 [K05110; EC 2.7.10.1]
Ephb2 (117708498): ephrin type-B receptor 2 isoform X1 [K05111; EC 2.7.10.1]
Ephb3 (117717779): ephrin type-B receptor 3 isoform X1 [K05112; EC 2.7.10.1]
Ephb4 (117698232): ephrin type-B receptor 4 isoform X1 [K05113; EC 2.7.10.1]
Ephb4 (143437948): ephrin type-B receptor 4 isoform X1 [K05113; EC 2.7.10.1]
Ephb6 (117720616): ephrin type-B receptor 6 [K05114; EC 2.7.10.1]
Ryk (117693511): tyrosine-protein kinase RYK isoform X1 [K05128; EC 2.7.10.1]
Efna2 (117696126): ephrin-A2 [K05462]
Efna1 (117707050): ephrin-A1 [K05462]
Efna3 (117707051): ephrin-A3 isoform X1 [K05462]
Efna4 (117707085): ephrin-A4 [K05462]
Efna5 (117722397): ephrin-A5 isoform X1 [K05462]
Efna2 (143435857): ephrin-A [K05462]
Efnb1 (117694640): ephrin-B [K05463]
Efnb3 (117711418): ephrin-B [K05463]
Efnb2 (117721650): ephrin-B [K05463]
Fyn (117724160): tyrosine-protein kinase Fyn isoform X1 [K05703; EC 2.7.10.2]
Src (117703400): proto-oncogene tyrosine-protein kinase Src isoform X1 [K05704; EC 2.7.10.2]
Itgb1 (117723085): integrin beta-1 [K05719]
Ptk2 (117718495): focal adhesion kinase 1 isoform X1 [K05725; EC 2.7.10.2]
Pak3 (117694093): serine/threonine-protein kinase PAK 3 isoform X1 [K05733; EC 2.7.11.1]
Pak4 (117721282): serine/threonine-protein kinase PAK 4 [K05734; EC 2.7.11.1]
Pak6 (117704448): serine/threonine-protein kinase PAK 6 [K05735; EC 2.7.11.1]
Pak5 (117704567): serine/threonine-protein kinase PAK 5 isoform X1 [K05736; EC 2.7.11.1]
Limk1 (117698263): LIM domain kinase 1 isoform X1 [K05743; EC 2.7.11.1]
Limk1 (143437874): LIM domain kinase 1 isoform X1 [K05743; EC 2.7.11.1]
Limk2 (117713026): LIM domain kinase 2 isoform X1 [K05744; EC 2.7.11.1]
Enah (117721397): protein enabled homolog isoform X1 [K05746]
Cfl1 (117707444): cofilin-1 [K05765]
117716582: cofilin-1-like [K05765]
Cfl2 (117717109): cofilin-2 isoform X1 [K05765]
117723949: cofilin-1-like [K05765]
Ssh1 (117698265): protein phosphatase Slingshot homolog 1 [K05766; EC 3.1.3.16, 3.1.3.48]
Ssh2 (117710689): protein phosphatase Slingshot homolog 2 isoform X5 [K05766; EC 3.1.3.16, 3.1.3.48]
Ssh3 (117720804): protein phosphatase Slingshot homolog 3 isoform X3 [K05766; EC 3.1.3.16, 3.1.3.48]
Ssh1 (143437582): protein phosphatase Slingshot homolog 1 isoform X1 [K05766; EC 3.1.3.16, 3.1.3.48]
Plcg2 (117723064): 1-phosphatidylinositol 4,5-bisphosphate phosphodiesterase gamma-2 [K05859; EC 3.1.4.11]
Pard6b (117704526): partitioning defective 6 homolog beta isoform X1 [K06093]
Pard6g (117720011): partitioning defective 6 homolog gamma [K06093]
Pard6a (117723270): partitioning defective 6 homolog alpha isoform X1 [K06093]
Ptch1 (117713602): protein patched homolog 1 isoform X1 [K06225]
Smo (117720733): smoothened homolog [K06226]
117701820: serine/threonine-protein phosphatase 2B regulatory subunit [K06268]
Ppp3r2 (117709539): calcineurin subunit B type 2 [K06268]
Ppp3r1 (117712605): calcineurin subunit B type 1 [K06268]
Ilk (117707752): scaffold protein ILK [K06272; EC 2.7.11.1]
Pdpk1 (117710000): 3-phosphoinositide-dependent protein kinase 1 isoform X2 [K06276; EC 2.7.11.1]
Sema4a (117707631): semaphorin-4A isoform X1 [K06521]
Sema4d (117713749): semaphorin-4D isoform X1 [K06521]
Sema4g (117715233): semaphorin-4G [K06521]
Sema4f (117715653): semaphorin-4F isoform X1 [K06521]
Sema4b (117716263): semaphorin-4B [K06521]
Sema4c (117722631): semaphorin-4C [K06521]
Sema7a (117699443): semaphorin-7A [K06529]
Sema7a (143439334): semaphorin-7A [K06529]
L1cam (117694783): neural cell adhesion molecule L1 isoform X1 [K06550]
Plxnc1 (117696687): plexin-C1 [K06572]
Plxnc1 (143436097): plexin-C1 isoform X1 [K06572]
Abl1 (117702844): tyrosine-protein kinase ABL1 isoform X1 [K06619; EC 2.7.10.2]
Nrp1 (117722958): neuropilin-1 isoform X1 [K06724]
Robo1 (117717636): roundabout, axon guidance receptor 1 [K06753]
Robo2 (117717669): roundabout, axon guidance receptor 2 [K06754]
Robo3 (117699136): roundabout, axon guidance receptor 3 [K06755]
Dcc (117720198): netrin receptor DCC [K06765]
Neo1 (117699017): neogenin [K06766]
Plxna3 (117694795): plexin A [K06820]
Plxna1 (117714852): plexin A [K06820]
Plxna2 (117716089): plexin A [K06820]
Plxna4 (117720587): plexin A [K06820]
Plxnb1 (117693345): plexin B [K06821]
Plxnb3 (117695186): plexin B [K06821]
Plxnb2 (117718600): plexin B [K06821]
Slit1 (117709811): slit 1 [K06838]
Slit2 (117712324): slit 2 [K06839]
Sema3f (117693271): semaphorin 3 [K06840]
Sema3b (117693295): semaphorin 3 [K06840]
Sema3g (117706203): semaphorin 3 [K06840]
Sema3e (117720475): semaphorin 3 [K06840]
Sema3a (117720806): semaphorin 3 [K06840]
Sema3d (117720907): semaphorin 3 [K06840]
Sema3c (117720908): semaphorin 3 [K06840]
Sema5b (117718268): semaphorin 5 [K06841]
Sema5a (117723862): semaphorin 5 [K06841]
Sema6d (117703504): semaphorin 6 [K06842]
Sema6b (117706171): semaphorin 6 [K06842]
Sema6c (117706937): semaphorin 6 [K06842]
Sema6a (117719833): semaphorin 6 [K06842]
Ntn1 (117711419): netrin 1 [K06843]
Ntn3 (117711793): netrin 3 [K06844]
Ntn4 (117696544): netrin-4 [K06845]
Ntn4 (143436087): netrin 4 [K06845]
Ptpn11 (143437709): tyrosine-protein phosphatase non-receptor type 11 isoform X1 [K07293; EC 3.1.3.48]
Nck1 (117693858): NCK adaptor protein 1 [K07365]
Ablim1 (117706304): actin-binding LIM protein [K07520]
Ablim2 (117712582): actin-binding LIM protein [K07520]
Ablim3 (117719777): actin-binding LIM protein [K07520]
Unc5c (117707731): netrin receptor unc-5 [K07521]
Unc5a (117713921): netrin receptor unc-5 [K07521]
Unc5d (117721725): netrin receptor unc-5 [K07521]
Unc5b (117724559): netrin receptor unc-5 [K07521]
Ntng1 (117707656): netrin-G1 [K07522]
Lrrc4c (117704325): netrin-G1 ligand [K07523]
Ngef (117722562): ephexin-1 isoform X2 [K07525]
Srgap1 (117696337): SLIT-ROBO Rho GTPase activating protein [K07526]
Srgap3 (117715487): SLIT-ROBO Rho GTPase-activating protein 3 isoform X2 [K07526]
Srgap2 (117716526): SLIT-ROBO Rho GTPase-activating protein 2 isoform X3 [K07526]
Srgap1 (143436257): SLIT-ROBO Rho GTPase-activating protein 1 isoform X1 [K07526]
Fes (117723233): tyrosine-protein kinase Fes/Fps [K07527; EC 2.7.10.2]
Dpysl2 (117705068): dihydropyrimidinase-related protein 2 [K07528]
Rhod (117711805): Ras homolog gene family, member D [K07530]
Rnd1 (117718881): Rho family GTPase 1 [K07531]
Arhgef12 (117699191): rho guanine nucleotide exchange factor 12 isoform X1 [K07532]
Arhgef12 (143439059): rho guanine nucleotide exchange factor 12 isoform X1 [K07532]
Kras (117714902): GTPase KRas isoform X1 [K07827]
Nras (117706966): GTPase NRas [K07828]
Rras (117705110): ras-related protein R-Ras [K07829]
Rac2 (117718817): ras-related C3 botulinum toxin substrate 2 [K07860]
Rac3 (117710799): ras-related C3 botulinum toxin substrate 3 [K07861]
117701531: stromal cell-derived factor 1-like [K10031]
Cxcl12 (117715074): stromal cell-derived factor 1 [K10031]
Shh (117720757): sonic hedgehog protein [K11988]
Myl9 (117704222): myosin regulatory light polypeptide 9 [K12755]
117693346: myosin regulatory light chain RLC-A [K12757]
117693665: myosin regulatory light chain 12B [K12757]
117694454: myosin regulatory light chain 12B-like [K12757]
Bmpr1b (117707585): bone morphogenetic protein receptor type-1B isoform X1 [K13578; EC 2.7.11.30]
Lrrc4 (117720327): netrin-G2 ligand [K16351]
Ntng2 (117702843): netrin-G2 [K16359]
Bmp7 (117703924): bone morphogenetic protein 7 [K16621]
Nfatc2 (117703908): nuclear factor of activated T-cells, cytoplasmic 2 isoform X1 [K17332]
Nfatc3 (117723386): nuclear factor of activated T-cells, cytoplasmic 3 [K17333]
Nfatc4 (117705266): nuclear factor of activated T-cells, cytoplasmic 4 [K17334]
Rock2 (117716790): rho-associated protein kinase 2 [K17388; EC 2.7.11.39]
Prkcz (117708435): protein kinase C zeta type isoform X1 [K18952; EC 2.7.11.13]
Gdf7 (117717277): growth differentiation factor 7 [K20013]
Boc (117717725): brother of CDO [K20020]
Rgma (117711607): repulsive guidance molecule A [K23096]
